# Protein homeostasis > ubiquitin-proteasome system > membrane-associated protein degradation > CDC48-NPL4-UFD1 chaperone complex

Organism: Solanum lycopersicum
Source: MapMan bin assignment (PLAZA 5.0)

Protein homeostasis > ubiquitin-proteasome system > membrane-associated protein degradation > CDC48-NPL4-UFD1 chaperone complex > platform ATPase component CDC48 (7):
LOC101265798, LOC101259229, LOC101245092, LOC101266255, LOC101266417, LOC101246391, LOC101266129

Protein homeostasis > ubiquitin-proteasome system > membrane-associated protein degradation > CDC48-NPL4-UFD1 chaperone complex > component UFD1 (1):
LOC101248524

Protein homeostasis > ubiquitin-proteasome system > membrane-associated protein degradation > CDC48-NPL4-UFD1 chaperone complex > component NPL4 (1):
- LOC101248688 (NPL4-like protein 2)

Identifier: 19.2.4.1
Parent bin: Protein homeostasis > ubiquitin-proteasome system > membrane-associated protein degradation
Child terms with annotated genes: Protein homeostasis > ubiquitin-proteasome system > membrane-associated protein degradation > CDC48-NPL4-UFD1 chaperone complex > platform ATPase component CDC48 (7); Protein homeostasis > ubiquitin-proteasome system > membrane-associated protein degradation > CDC48-NPL4-UFD1 chaperone complex > component UFD1 (1); Protein homeostasis > ubiquitin-proteasome system > membrane-associated protein degradation > CDC48-NPL4-UFD1 chaperone complex > component NPL4 (1)
